Organism: Nicotiana tabacum
Source: PlantRegMap (part 8 of 12)

Genes with the motif in their promoter, continued:
LOC107818872, LOC107808454, LOC107768076, LOC107768367, LOC107761929, LOC107782040, LOC107806799, LOC107798607, LOC107789099, LOC107820953, LOC107771506, LOC107825714, LOC107826914, LOC107775553, LOC107826943, LOC107793111, LOC107776695, LOC107805347, LOC107771290, LOC107803907, LOC107798541, LOC107806912, LOC107819582, LOC107799559, LOC107822299,
LOC107797633, LOC107821927, LOC107765895, LOC107770507, LOC107808668, LOC107817122, LOC107771866, LOC107794323, LOC107775452, LOC107774196, LOC107788472, LOC107761991, LOC107810797, LOC107786990, LOC107801230, LOC107769063, LOC107791566, LOC107769282, LOC107774538, LOC107811109, LOC107823675, LOC107770595, LOC107765647, LOC107785513, LOC107760181,
LOC107806532, LOC107811464, LOC107828565, LOC107832561, LOC107830689, LOC107775549, LOC107791119, LOC107786483, LOC107797019, LOC107765664, LOC107775086, LOC107799695, LOC107823767, LOC107805135, LOC107770961, LOC107818765, LOC107831676, LOC107828472, LOC107797695, LOC107764714, LOC107789150, LOC107819117, LOC107766760, LOC107767719, LOC107765016,
LOC107823556, LOC107771620, LOC107761015, LOC107809086, LOC107822259, LOC107769928, LOC107829399, LOC107804044, LOC107766227, LOC107802374, LOC107765237, LOC107814909, LOC107786108, LOC107819270, LOC107818319, LOC107762285, LOC107830619, LOC107768933, LOC107792148, LOC107789407, LOC107826309, LOC107769517, LOC107793417, LOC107829245, LOC107827622,
LOC107773645, LOC107823897, LOC107787289, LOC107797228, LOC107780369, LOC107770409, LOC107780285, LOC107814849, LOC107780150, LOC107809559, LOC107762973, LOC107830911, LOC107813756, LOC107766963, LOC107794637, LOC107763165, LOC107791231, LOC107761972, LOC107808014, LOC107788561, LOC107816915, LOC107807867, LOC107792480, LOC107782732, LOC107763197,
LOC107783154, LOC107813605, LOC107815626, LOC107792434, LOC107778247, LOC107820696, LOC107822917, LOC107810997, LOC107795481, LOC107816455, LOC107811359, LOC107831429, LOC107787361, LOC107817602, LOC107818224, LOC107796340, LOC107785051, LOC107831480, LOC107811206, LOC107809192, LOC107785517, LOC107782349, LOC107773171, LOC107775355, LOC107782603,
LOC107762962, LOC107769736, LOC107797505, LOC107772040, LOC107815916, LOC107760978, LOC107767735, LOC107790912, LOC107830422, LOC107832664, LOC107762150, LOC107800496, LOC107807757, LOC107815408, LOC107801189, LOC107811782, LOC107797900, LOC107787918, LOC107831115, LOC107821256, LOC107813383, LOC107830714, LOC107832149, LOC107793628, LOC107764394,
LOC107791421, LOC107769903, LOC107784207, LOC107789871, LOC107790925, LOC107772870, LOC107806079, LOC107813086, LOC107786127, LOC107820286, LOC107761478, LOC107784572, LOC107769482, LOC107791579, LOC107798469, LOC107811146, LOC107824114, LOC107775191, LOC107769586, LOC107788569, LOC107763474, LOC107803029, LOC107817321, LOC107771997, LOC107796307,
LOC107805163, LOC107778352, LOC107802306, LOC107825872, LOC107832545, LOC107762976, LOC107813338, LOC107819514, LOC107789173, LOC107788935, LOC107776997, LOC107812808, LOC107768078, LOC107816672, LOC107814265, LOC107760504, LOC107789194, LOC107765264, LOC107811134, LOC107793495, LOC107759784, LOC107810684, LOC107774704, LOC107771949, LOC107807252,
LOC107761421, LOC107813885, LOC107761841, LOC107825036, LOC107766533, LOC107766814, LOC107823672, LOC107806679, LOC107831306, LOC107791310, LOC107801689, LOC107768704, LOC107799343, LOC107788848, LOC107825460, LOC107800652, LOC107806277, LOC107828600, LOC107821004, LOC107826512, LOC107801913, LOC107802021, LOC107769311, LOC107810195, LOC107824202,
LOC107770034, LOC107792020, LOC107797591, LOC107776652, LOC107777704, LOC107808084, LOC107768099, LOC107771402, LOC107768885, LOC107812643, LOC107769257, LOC107820739, LOC107763568, LOC107818731, LOC107807824, LOC107816541, LOC107759988, LOC107789926, LOC107805888, LOC107801056, LOC107825933, LOC107783158, LOC107810003, LOC107760723, LOC107818309,
LOC107782789, LOC107813137, LOC107772006, LOC107783819, LOC107782445, LOC107791959, LOC107775469, LOC107829032, LOC107829108, LOC107817472, LOC107766429, LOC107770465, LOC107826404, LOC107795046, LOC107826946, LOC107822271, LOC107832263, LOC107828605, LOC107772473, LOC107782622, LOC107812579, LOC107776651, LOC107789925, LOC107776617, LOC107787066,
LOC107809541, LOC107801452, LOC107806464, LOC107792381, LOC107797718, LOC107769684, LOC107763539, LOC107768979, LOC107800792, LOC107811764, LOC107766369, LOC107830381, LOC107829824, LOC107777865, LOC107766460, LOC107805376, LOC107814482, LOC107791212, LOC107802806, LOC107816903, LOC107779850, LOC107792700, LOC107789199, LOC107759468, LOC107777240,
LOC107776758, LOC107789910, LOC107771670, LOC107786917, LOC107806646, LOC107770547, LOC107792932, LOC107803073, LOC107804284, LOC107775194, LOC107794399, LOC107798179, LOC107791906, LOC107820134, LOC107819693, LOC107765527, LOC107806550, LOC107769213, LOC107777071, LOC107803276, LOC107814272, LOC107762673, LOC107822439, LOC107788645, LOC107790734,
LOC107815005, LOC107809208, LOC107765481, LOC107827895, LOC107775857, LOC107777307, LOC107824932, LOC107763817, LOC107762846, LOC107767643, LOC107790865, LOC107800936, LOC107787143, LOC107778950, LOC107763439, LOC107804773, LOC107770015, LOC107816450, LOC107775162, LOC107788149, LOC107819553, LOC107823696, LOC107760072, LOC107799528, LOC107826203,
LOC107812969, LOC107812072, LOC107830934, LOC107818709, LOC107827391, LOC107809014, LOC107783887, LOC107820543, LOC107826657, LOC107785915, LOC107798671, LOC107763757, LOC107814136, LOC107770959, LOC107827470, LOC107768193, LOC107819133, LOC107814846, LOC107797920, LOC107812061, LOC107792457, LOC107790800, LOC107806348, LOC107832081, LOC107818315,
LOC107807997, LOC107793766, LOC107813992, LOC107785486, LOC107759249, LOC107811519, LOC107793338, LOC107817943, LOC107770708, LOC107824643, LOC107763476, LOC107805710, LOC107827346, LOC107765894, LOC107765232, LOC107798853, LOC107821687, LOC107815134, LOC107818956, LOC107832261, LOC107832564, LOC107801526, LOC107815085, LOC107814259, LOC107827151,
LOC107767156, LOC107794264, LOC107786795, LOC107767103, LOC107828042, LOC107783503, LOC107766558, LOC107830451, LOC107759404, LOC107786403, LOC107805886, LOC107825724, LOC107783176, LOC107780340, LOC107779621, LOC107799093, LOC107825691, LOC107798371, LOC107806388, LOC107769652, LOC107781112, LOC107779408, LOC107778757, LOC107768587, LOC107792079,
LOC107813666, LOC107766675, LOC107822444, LOC107788382, LOC107764424, LOC107799328, LOC107789972, LOC107802221, LOC107779746, LOC107774055, LOC107762203, LOC107825147, LOC107788181, LOC107789280, LOC107763764, LOC107766390, LOC107780872, LOC107824929, LOC107768381, LOC107811039, LOC107798686, LOC107767003, LOC107785969, LOC107824206, LOC107826592,
LOC107792877, LOC107793840, LOC107780874, LOC107790862, LOC107821217, LOC107770681, LOC107811601, LOC107790471, LOC107819990, LOC107799363, LOC107819584, LOC107790308, LOC107819502, LOC107781176, LOC107761420, LOC107800894, LOC107803350, LOC107817179, LOC107827298, LOC107776667, LOC107777864, LOC107829869, LOC107791508, LOC107781319, LOC107810896,
LOC107822595, LOC107822249, LOC107815780, LOC107795483, LOC107805230, LOC107830993, LOC107768015, TRNAH-GUG, LOC107799654, LOC107824808, LOC107807950, LOC107793865, LOC107827785, LOC107820333, LOC107829364, LOC107811925, LOC107759133, LOC107796187, LOC107809123, LOC107821920, LOC107802442, LOC107822278, LOC107774198, LOC107798854, LOC107813094,
LOC107812549, LOC107768215, LOC107821898, LOC107795728, TRNAS-UGA, LOC107781429, LOC107813395, LOC107822295, LOC107782430, LOC107803847, LOC107807586, LOC107787328, LOC107761379, LOC107802346, LOC107763168, LOC107829244, LOC107772200, LOC107811863, LOC107785219, LOC107759526, LOC107768181, LOC107791612, LOC107772479, LOC107798717, LOC107819213,
LOC107759289, LOC107765915, LOC107783170, LOC107795794, LOC107812572, LOC107786426, LOC107769330, LOC107771352, LOC107762424, LOC107830644, LOC107822901, LOC107827217, LOC107789374, LOC107779486, LOC107798706, LOC107779384, LOC107780441, LOC107824454, LOC107794112, LOC107794421, LOC107765117, LOC107789665, LOC107788663, LOC107819829, LOC107787470,
LOC107807886, LOC107813038, LOC107792588, LOC107831279, LOC107815111, LOC107797281, LOC107801705, LOC107812681, LOC107764756, LOC107786091, LOC107776100, LOC107798847, LOC107785903, LOC107795813, LOC107809017, LOC107809659, LOC107781709, LOC107812967, LOC107809738, LOC107803692, LOC107802063, LOC107791534, LOC107802110, LOC107775189, LOC107803568,
LOC107766914, LOC107800899, LOC107808249, LOC107802541, LOC107760241, LOC107775153, LOC107825962, LOC107779104, LOC107808853, LOC107808928, LOC107766986, LOC107807170, LOC107776356, LOC107771684, LOC107809074, LOC107812003, LOC107770517, LOC107827237, LOC107799596, LOC107778049, LOC107782531, LOC107805318, LOC107814888, LOC107811072, LOC107831563,
LOC107786480, LOC107810993, LOC107762638, LOC107822625, LOC107766933, LOC107822081, LOC107819192, LOC107810053, LOC107806938, LOC107821084, LOC107778717, LOC107796278, LOC107791571, LOC107815546, LOC107787964, LOC107826207, LOC107798407, LOC107761457, LOC107785601, LOC107799367, LOC107770445, LOC107794114, LOC107804268, LOC107768501, LOC107814027,
LOC107762570, LOC107774411, LOC107827765, LOC107780177, LOC107784560, LOC107792668, LOC107812894, LOC107818921, LOC107807769, LOC107762099, LOC107810975, LOC107781193, LOC107766488, LOC107807784, LOC107784333, LOC107820048, LOC107794437, LOC107769717, LOC107773535, LOC107799923, LOC107832764, LOC107785354, LOC107784460, LOC107799104, LOC107808546,
LOC107774267, LOC107817354, LOC107764330, LOC107797164, LOC107826639, LOC107804557, LOC107776134, LOC107778286, LOC107807993, LOC107773440, LOC107811947, LOC107773751, LOC107802024, LOC107812178, LOC107798385, LOC107765213, LOC107805251, LOC107820407, LOC107758950, LOC107780318, LOC107829580, LOC107769030, LOC107788007, LOC107759227, LOC107828274,
LOC107763928, LOC107811386, LOC107783161, LOC107816137, LOC107821516, LOC107774832, LOC107809736, LOC107828587, LOC107828644, LOC107785133, LOC107767651, LOC107811935, LOC107784302, LOC107777393, LOC107762405, LOC107777962, LOC107825475, LOC107832821, LOC107768884, LOC107777185, LOC107798501, LOC107761164, LOC107823957, LOC107825757, LOC107781226,
LOC107776732, LOC107798651, LOC107825969, LOC107762683, LOC107768879, LOC107801873, LOC107808290, LOC107788369, LOC107832686, LOC107797120, LOC107793731, LOC107772025, LOC107784012, LOC107815568, LOC107765462, LOC107786422, LOC107823564, LOC107799243, LOC107815205, LOC107767431, LOC107770558, LOC107763773, LOC107827374, LOC107777551, LOC107808421,
LOC107761956, LOC107806182, LOC107777897, LOC107776486, LOC107768371, LOC107808933, LOC107813846, LOC107811580, LOC107795798, LOC107821736, LOC107790826, LOC107830249, LOC107782633, LOC107818938, LOC107773964, LOC107800924, LOC107771646, LOC107792554, LOC107827176, LOC107822920, LOC107817359, LOC107785710, LOC107773149, LOC107828515, LOC107803521,
LOC107822865, LOC107787647, LOC107817745, LOC107802203, LOC107807898, LOC107815955, LOC107791410, LOC107804297, LOC107808578, LOC107831062, LOC107801602, LOC107777149, LOC107795998, LOC107803599, LOC107787452, LOC107775187, LOC107799515, LOC107797898, LOC107811139, LOC107805556, LOC107815959, LOC107758935, LOC107820933, LOC107794418, LOC107780567,
LOC107820408, LOC107831309, LOC107813472, LOC107759557, LOC107808292, LOC107768185, LOC107786830, LOC107778101, LOC107771067, LOC107824389, LOC107767759, LOC107827818, LOC107783348, LOC107767321, LOC107776044, LOC107768262, LOC107829977, petB, LOC107809060, LOC107759459, LOC107822342, LOC107824894, LOC107813418, LOC107829202, LOC107785106,
LOC107774404, LOC107825229, LOC107809387, LOC107821110, LOC107820762, LOC107815790, LOC107774362, LOC107814383, LOC107808047, LOC107823486, LOC107824835, LOC107831847, LOC107762231, LOC107813622, LOC107822715, LOC107780039, LOC107783505, LOC107820470, LOC107777146, LOC107819743, LOC107794158, LOC107816799, LOC107818549, LOC107802061, LOC107759966,
LOC107774687, LOC107805634, LOC107795099, LOC107780776, LOC107781013, LOC107806072, LOC107762951, LOC107819808, LOC107832409, LOC107830560, psbH, LOC107792023, LOC107785025, LOC107780686, LOC107814750, LOC107813677, LOC107807266, LOC107807837, LOC107819501, LOC107805288, LOC107816139, LOC107824954, LOC107814102, LOC107816757, LOC107804749,
LOC107775733, LOC107812208, LOC107770319, LOC107801878, LOC107813481, LOC107829779, LOC107825142, LOC107766743, LOC107797424, LOC107794166, LOC107774378, LOC107771923, LOC107819686, LOC107794891, LOC107828946, LOC107766326, LOC107795105, LOC107779291, LOC107803606, LOC107771588, LOC107768945, LOC107785504, LOC107784060, LOC107826053, LOC107813787,
LOC107831507, LOC107766421, LOC107801051, LOC107766580, LOC107767631, LOC107817957, LOC107811410, LOC107803092, LOC107777927, LOC107760387, LOC107790852, LOC107814306, LOC107776720, LOC107830847, LOC107765034, LOC107801239, LOC107804920, LOC107809206, LOC107788280, LOC107792905, LOC107793631, LOC107775471, LOC107820701, LOC107783517, LOC107775950,
LOC107812718, LOC107764150, LOC107806990, LOC107761622, LOC107804679, LOC107816419, LOC107787576, LOC107775207, LOC107824051, LOC107789524, LOC107826445, LOC107821605, LOC107800536, LOC107770771, LOC107775632, LOC107762832, LOC107808149, LOC107763075, LOC107759692, LOC107807306, LOC107812376, LOC107799019, LOC107825366, LOC107832584, LOC107809522,
LOC107783081, LOC107807800, LOC107808717, LOC107768084, LOC107784496, LOC107826723, LOC107786627, LOC107827606, LOC107811141, LOC107829563, LOC107822189, LOC107808495, LOC107763047, LOC107777373, LOC107777093, LOC107769255, LOC107794948, LOC107831827, LOC107774563, LOC107802688, LOC107775289, LOC107803675, LOC107812461, LOC107783421, LOC107767613,
LOC107775369, LOC107781932, LOC107789052, LOC107819329, LOC107771728, LOC107815765, LOC107829191, LOC107797563, LOC107797476, LOC107765445, LOC107768446, LOC107767245, LOC107802709, LOC107765336, LOC107830104, LOC107780444, LOC107767968, LOC107770185, LOC107773111, LOC107812878, LOC107786178, LOC107803802, LOC107829226, LOC107817011, LOC107829551,
LOC107818975, LOC107778648, LOC107773156, LOC107761994, LOC107798310, LOC107769620, LOC107812593, LOC107800313, LOC107780578, LOC107804379, LOC107784519, LOC107814946, LOC107825890, LOC107794907, psbN, LOC107821851, TRNAN-GUU, LOC107817374, LOC107767474, LOC107795892, LOC107785427, LOC107764849, LOC107812119, LOC107761772, LOC107794591,
LOC107825523, LOC107796161, LOC107827574, LOC107779980, LOC107777265, LOC107806560, TRNAT-UGU, LOC107815850, LOC107774778, LOC107795622, LOC107789012, LOC107825967, LOC107774979, LOC107798707, LOC107762094, LOC107799036, LOC107786125, LOC107817192, LOC107828796, LOC107794547, LOC107827425, LOC107829932, LOC107784109, LOC107762002, LOC107785217,
LOC107784494, LOC107781582, LOC107810566, LOC107761249, LOC107813514, LOC107829659, LOC107798266, LOC107814375, LOC107815673, LOC107824440, LOC107820827, LOC107829341, LOC107825906, LOC107762863, LOC107828538, LOC107769456, LOC107774235, LOC107812500, LOC107793523, LOC107771699, LOC107790051, LOC107759518, LOC107806091, LOC107832412, LOC107763340,
LOC107770468, LOC107802829, LOC107808267, LOC107821884, LOC107801855, LOC107770925, LOC107793656, LOC107765707, LOC107801449, LOC107824312, LOC107775177, LOC107789175, LOC107787094, LOC107781653, LOC107801361, LOC107768184, LOC107810227, LOC107775984, LOC107817261, LOC107829297, LOC107799265, LOC107792680, LOC107801716, LOC107819687, LOC107829984,
LOC107760739, LOC107815714, LOC107802026, LOC107785304, LOC107783649, LOC107759102, LOC107768384, LOC107763695, LOC107811574, LOC107762722, LOC107791451, LOC107819212, LOC107790374, LOC107805062, LOC107828050, LOC107767146, LOC107769413, LOC107822319, LOC107762665, LOC107814227, LOC107809491, LOC107819338, LOC107793404, LOC107795585, LOC107818168,
LOC107781889, LOC107776036, LOC107821722, LOC107761987, LOC107829946, LOC107831543, LOC107783337, LOC107788034, LOC107776210, LOC107819788, LOC107759747, LOC107803315, LOC107779072, LOC107783728, LOC107783139, LOC107825171, LOC107769256, LOC107827570, LOC107824679, LOC107786240, LOC107771740, LOC107805730, LOC107782960, LOC107827704, LOC107789497,
LOC107761091, LOC107813399, LOC107796817, TRNAS-CGA, LOC107765499, LOC107824576, LOC107769015, LOC107790235, LOC107760242, LOC107819675, LOC107774784, LOC107808472, LOC107786154, LOC107799902, LOC107759186, LOC107786026, LOC107813914, LOC107809191, LOC107763209, LOC107768568, LOC107819525, LOC107816698, LOC107765561, LOC107819772, LOC107767101,
LOC107787302, LOC107783945, LOC107812690, LOC107814511, LOC107806322, LOC107790592, LOC107830588, LOC107817639, LOC107779131, LOC107775599, LOC107779120, LOC107803680, LOC107801936, LOC107803593, LOC107761882, LOC107768797, LOC107810725, LOC107766992, LOC107812000, LOC107785250, LOC107771020, LOC107765266, LOC107827697, LOC107829718, LOC107829863,
LOC107813527, LOC107789072, LOC107795822, LOC107804870, LOC107786041, LOC107795494, LOC107770534, LOC107765514, LOC107791585, LOC107793667, LOC107804794, LOC107801958, LOC107787994, LOC107814256, LOC107827627, LOC107811780, LOC107788441, TRNAV-AAC, LOC107768414, LOC107781129, LOC107770493, LOC107808447, LOC107818038, LOC107761827, LOC107775173,
LOC107822828, LOC107821170, LOC107781539, LOC107782093, LOC107761056, LOC107830595, LOC107761169, LOC107801999, LOC107797905, LOC107767410, LOC107826738, LOC107794333, LOC107823092, LOC107809770, LOC107760673, LOC107820749, LOC107792012, LOC107824925, LOC107807499, LOC107782760, LOC107816171, LOC107798429, LOC107779548, LOC107763549, LOC107799938,
LOC107787217, LOC107779390, LOC107799857, LOC107810378, LOC107766669, LOC107779218, LOC107774413, LOC107814850, LOC107812045, LOC107796855, LOC107799267, LOC107811090, LOC107810377, LOC107814393, LOC107782103, LOC107769683, LOC107823941, LOC107776450, LOC107812324, LOC107760975, LOC107815796, LOC107767467, LOC107796967, LOC107759080, LOC107806669,
LOC107782197, LOC107805134, LOC107821220, LOC107775444, LOC107829287, LOC107778387, LOC107823997, LOC107776028, LOC107825210, LOC107824200, LOC107771510, LOC107797914, LOC107825393, LOC107768909, LOC107768801, LOC107772873, LOC107761114, LOC107769098, LOC107787827, LOC107807930, LOC107766724, LOC107769621, LOC107760859, LOC107807132, LOC107796707,
LOC107832829, LOC107798492, LOC107769665, LOC107813688, LOC107830511, LOC107786363, LOC107816174, LOC107831752, LOC107773848, LOC107795442, LOC107818533, LOC107769877, LOC107810664, LOC107762992, LOC107813659, LOC107769310, LOC107825646, LOC107809062, LOC107787033, LOC107810645, LOC107781575, LOC107827429, LOC107824694, LOC107780041, LOC107818209,
LOC107759222, LOC107819662, LOC107762987, LOC107831942, LOC107801063, LOC107797441, LOC107827542, LOC107782394, LOC107807694, LOC107805539, LOC107787242, LOC107826650, LOC107810469, LOC107828287, LOC107794886, LOC107823853, LOC107825223, LOC107782930, LOC107821922, LOC107817292, LOC107803759, LOC107767635, LOC107816078, LOC107782853, LOC107777946,
LOC107816920, LOC107789513, LOC107814474, LOC107790823, LOC107793130, LOC107809581, LOC107820555, LOC107802576, LOC107808111, LOC107803855, LOC107805133, LOC107775228, LOC107782532, LOC107815327, LOC107761086, LOC107809150, LOC107781999, LOC107828481, LOC107782676, LOC107766978, LOC107803188, LOC107825267, LOC107828439, LOC107813673, LOC107773482,
LOC107778991, LOC107765697, LOC107801632, LOC107818664, LOC107788399, LOC107763868, LOC107780756, LOC107773681, LOC107819943, LOC107816549, LOC107782493, LOC107809251, LOC107810014, LOC107778418, LOC107816945, LOC107806749, LOC107791683, LOC107815926, LOC107771408, LOC107798214, LOC107784070, LOC107799198, LOC107800476, LOC107779747, LOC107780791,
LOC107773125, LOC107828420, LOC107772389, LOC107791085, LOC107761565, LOC107809064, LOC107769194, LOC107804287, LOC107816837, LOC107805759, LOC107794414, LOC107831119, LOC107766154, LOC107820791, LOC107774739, LOC107762124, LOC107795354, LOC107812877, LOC107812311, LOC107762214, LOC107784623, LOC107813193, LOC107804072, LOC107776416, LOC107816754,
LOC107763065, LOC107810782, LOC107830809, LOC107821908, LOC107762637, LOC107784469, LOC107818094, LOC107792879, LOC107776104, LOC107803062, LOC107789789, LOC107797892, LOC107797122, LOC107813458, LOC107817365, LOC107771036, LOC107764725, LOC107821113, LOC107785607, LOC107801466, LOC107820673, LOC107782970, LOC107768532, LOC107818352, LOC107828931,
LOC107773392, LOC107831927, LOC107816563, LOC107832775, LOC107785847, LOC107812624, LOC107792848, LOC107761665, LOC107797794, LOC107808558, LOC107827356, LOC107772172, LOC107825709, LOC107775891, LOC107778311, LOC107822292, LOC107784680, LOC107794041, LOC107829225, LOC107773684, LOC107781207, LOC107778986, LOC107780625, LOC107764642, LOC107784621,
LOC107772445, LOC107808155, LOC107813499, LOC107817891, LOC107813624, LOC107807590, LOC107777295, LOC107809807, LOC107777719, LOC107787273, LOC107815232, LOC107780176, LOC107823876, LOC107769099, LOC107829082, LOC107789824, LOC107771755, LOC107781137, LOC107798368, LOC107765428, LOC107821472, LOC107820876, LOC107769515, LOC107788762, LOC107806287,
LOC107786488, LOC107762494, LOC107823527, LOC107819681, LOC107817234, LOC107762338, LOC107783114, LOC107830265, LOC107813251, LOC107807159, LOC107808379, LOC107769449, LOC107822559, LOC107780772, LOC107784415, LOC107822983, LOC107813636, LOC107772280, LOC107766323, LOC107804836, LOC107765770, LOC107764086, LOC107779512, LOC107822335, LOC107772128,
LOC107765913, LOC107808570, LOC107772527, LOC107806576, LOC107811999, LOC107780985, LOC107793166, LOC107809967, LOC107764076, LOC107792066, LOC107816962, LOC107810296, LOC107762280, LOC107774067, LOC107772428, LOC107793890, LOC107816678, LOC107790501, LOC107799967, LOC107760190, LOC107819250, LOC107791787, LOC107814911, LOC107807398, LOC107797460,
LOC107824633, LOC107760542, LOC107766571, LOC107820824, LOC107773750, LOC107775321, TRNAG-UCC, LOC107818120, LOC107790618, LOC107760270, LOC107803830, LOC107813770, LOC107769394, LOC107812660, LOC107790306, LOC107825462, LOC107807180, LOC107796047, LOC107785031, LOC107820019, LOC107764226, LOC107759642, LOC107797417, LOC107793652, LOC107774731,
LOC107796123, LOC107783504, LOC107830635, LOC107786769, LOC107789626, LOC107803270, LOC107819864, LOC107813602, LOC107779385, LOC107763344, LOC107797542, LOC107818005, LOC107795976, LOC107823373, LOC107788949, LOC107771660, LOC107808013, LOC107780600, LOC107829647, LOC107826478, LOC107807664, LOC107823217, LOC107765702, LOC107768522, LOC107795776,
LOC107826770, LOC107761116, LOC107811073, LOC107829409, LOC107771952, LOC107767122, LOC107826357, LOC107777806, LOC107777929, LOC107803864, LOC107795757, LOC107795107, LOC107764685, LOC107788551, LOC107810146, LOC107762504, LOC107807500, LOC107808973, LOC107768150, LOC107822890, LOC107777831, LOC107826252, LOC107820305, LOC107832594, LOC107765691,
LOC107806474, LOC107788327, LOC107793608, LOC107797224, LOC107830559, LOC107776811, LOC107799232, LOC107766020, LOC107771027, LOC107763264, LOC107792260, LOC107804224, LOC107828957, LOC107821370, LOC107829581, LOC107766139, LOC107759195, LOC107808984, LOC107806708, LOC107809049, LOC107812055, LOC107794639, LOC107824190, LOC107790732, LOC107828849,
LOC107800209, LOC107805406, LOC107805286, LOC107791789, LOC107768225, LOC107760322, LOC107759916, LOC107762567, LOC107820880, LOC107784673, LOC107819490, LOC107781487, LOC107816101, LOC107826452, LOC107771258, LOC107777611, LOC107806317, LOC107804250, LOC107823652, trnI, LOC107805000, LOC107773367, LOC107816185, LOC107820562, LOC107781506,
LOC107819487, LOC107800724, LOC107827744, LOC107804623, LOC107775019, LOC107814029, LOC107784147, LOC107793807, LOC107781993, LOC107795148, LOC107804331, LOC107776470, LOC107801416, LOC107782737, LOC107783502, LOC107815745, LOC107800460, rps2, LOC107786744, LOC107826921, LOC107775581, LOC107776127, LOC107826075, LOC107769136, LOC107829532,
LOC107789134, LOC107800243, LOC107807801, LOC107798093, LOC107784076, LOC107820988, LOC107795701, LOC107803065, LOC107814689, LOC107781664, LOC107762208, LOC107790229, LOC107817679, LOC107778328, LOC107782283, LOC107799927, LOC107813196, LOC107787559, LOC107823440, LOC107783185, LOC107790949, LOC107759483, LOC107818910, LOC107767021, LOC107795119,
LOC107761397, LOC107807016, LOC107816085, LOC107765248, LOC107832842, LOC107789766, LOC107799498, LOC107829847, LOC107786030, LOC107785491, LOC107768631, LOC107775640, LOC107824146, LOC107770880, LOC107810767, LOC107820894, LOC107809706, LOC107826749, LOC107797200, LOC107831034, LOC107760966, LOC107763011, LOC107829190, LOC107820973, LOC107765980,
LOC107816978, LOC107814965, LOC107801321, LOC107832033, LOC107826753, LOC107762731, LOC107775299, LOC107788791, LOC107804031, LOC107769163, LOC107787903, LOC107761123, LOC107794161, LOC107788151, LOC107821306, LOC107795283, LOC107775916, LOC107773169, LOC107768954, LOC107781180, LOC107830020, LOC107791557, LOC107771119, LOC107831909, LOC107774878,
LOC107795541, LOC107763232, LOC107765063, LOC107767283, LOC107777416, LOC107769464, LOC107782856, LOC107798578, LOC107823012, LOC107765360, LOC107813011, LOC107792041, LOC107807284, LOC107805435, LOC107766588, LOC107827079, LOC107777251, LOC107791191, LOC107782222, LOC107819269, LOC107805816, LOC107821268, LOC107791931, LOC107776518, LOC107759140

Regulon: LOC107776514 targets
